Pathway: Mycolic acid biosynthesis - Fusobacterium pseudoperiodonticum
KEGG pathway fpd00074
Organism: Fusobacterium pseudoperiodonticum (Prokaryotes > Bacteria > Fusobacteriota > Fusobacterium)
The steps and any description are KEGG's general ones. This genome's genes are matched to them by orthology.
Class: Metabolism > Lipid metabolism

Mycolic acids are alpha-alkyl, beta-hydroxy long-chain fatty acids, which are essential components of the cell walls of mycobacteria and related bacteria such as Nocardia and Rhodococcus. The structures of mycolic acids are composed of a meromycolic chain and an alpha-branch. Functional groups and carbon chain lengths vary depending on the genus, species and strain levels of bacteria. Corynebacteria also synthesize mycolic acids, called corynomycolic acids, which are shorter and less modified than mycobacterial mycolic acids. In mycobacteria, the biosynthetic pathway starts with de novo synthesis and elongation of fatty acids by FAS I and FAS II, respectively. FAS II products undergo further elongation, desaturation and modification to produce meromycolic acids, while carboxylation of very-long-chain acyl-CoA further elongated by FAS I yields carboxyacyl-CoA (alpha-branch). Mycolic beta-ketoester formed by condensation of the activated meromycolic chain and the carboxylated acyl chain, upon reduction, leads to the mature mycolate, TMM (trehalose monomycolate). Mycolyltransferase (Ag85) then catalyzes the transfer of a mycolate from TMM to the cell wall arabinogalactan and to other TMMs to form mAGP and TDM (trehalose dimycolate), respectively.

## Reactions
* Malonyl-CoA + Acyl-carrier protein => Malonyl-[acyl-carrier protein]. Malonyl-CoA + Acyl-carrier protein <=> CoA + Malonyl-[acyl-carrier protein] (R01626, EC 2.3.1.39). Catalysed by [acyl-carrier-protein] S-malonyltransferase: fabD (CTM68_09260).
* Apo-[acyl-carrier protein] => Acyl-carrier protein. CoA + Apo-[acyl-carrier protein] <=> Adenosine 3',5'-bisphosphate + Acyl-carrier protein (R01625, EC 2.7.8.7). Catalysed by holo-[acyl-carrier protein] synthase: acpS (CTM68_01090).

## Other genes on the map
* CTM68_09255: acyl carrier protein [K02078]
